Pathway: Basal transcription factors - Rhopilema esculentum
KEGG pathway res03022
Organism: Rhopilema esculentum (Eukaryotes > Animals > other Eumetazoa > Cnidarians)
Derived from the reference map by orthology, which does not show that the pathway is active here.
Only part of this genome's gene assignments is listed here.
Class: Genetic Information Processing > Transcription

Genes
  135687178: cyclin-dependent kinase 7-like [K02202; EC 2.7.11.22, 2.7.11.23]
  135693247: transcription initiation factor TFIID TATA-box-binding protein [K03120]
  135695281: transcription initiation factor TFIIA small subunit [K03123]
  135693929: transcription initiation factor TFIIB [K03124]
  135686744: transcription initiation factor TFIID subunit 1-like [K03125; EC 2.3.1.48, 2.7.11.1]
  135685472: transcription initiation factor TFIID subunit 13 [K03127]
  135683129: transcription initiation factor TFIID subunit 2-like [K03128]
  135690818: transcription initiation factor TFIID subunit 4-like [K03129]
  135681511: transcription initiation factor TFIID subunit 5-like isoform X1 [K03130]
  135696133: transcription initiation factor TFIID subunit 5-like [K03130]
  135689841: transcription initiation factor TFIID subunit 6-like [K03131]
  135694416: transcription initiation factor TFIID subunit 7-like [K03132]
  135687991: transcription initiation factor TFIID subunit 10-like [K03134]
  135696195: transcription initiation factor TFIID subunit 11 [K03135]
  135685819: transcription initiation factor TFIIE subunit alpha [K03136]
  135684766: transcription initiation factor TFIIE subunit beta [K03137]
  135694588: transcription initiation factor TFIIF subunit alpha [K03138]
  135684896: transcription initiation factor TFIIF subunit beta [K03139; EC 5.6.2.-]
  135695583: transcription initiation factor TFIIH subunit 1 [K03141]
  135688053: transcription initiation factor TFIIH subunit 2 [K03142]
  135683843: transcription initiation factor TFIIH subunit 3 [K03143]
  135695362: transcription initiation factor TFIIH subunit 4 [K03144]
  135694651: cyclin H [K06634]
  135685507: CDK-activating kinase assembly factor MAT1 [K10842]
  135682773: general transcription and DNA repair factor IIH helicase subunit XPB-like [K10843; EC 5.6.2.4]
  135693777: general transcription and DNA repair factor IIH helicase subunit XPD-like [K10844; EC 5.6.2.3]
  135684570: transcription initiation factor TFIID subunit 9 [K14535]
  135683991: transcription initiation factor TFIID subunit 15 [K14651]
